One carbon pool by folate - Athalia rosae (coleseed sawfly)
KEGG pathway aroa00670
Organism: Athalia rosae (coleseed sawfly) (Eukaryotes > Animals > Insects > Hymenoptera)
Derived from the reference map by orthology, which does not show that the pathway is active here.
Class: Metabolism > Metabolism of cofactors and vitamins

## C1-unit interconversion, eukaryotes (module M00141, complete in this genome)
(1) Tetrahydrofolate <=> 5,10-Methylenetetrahydrofolate. 5,10-Methylenetetrahydrofolate + Glycine + H2O <=> Tetrahydrofolate + L-Serine (R00945, EC 2.1.2.1). Catalysed by glycine hydroxymethyltransferase: Shmt (105686852).
(2) 5,10-Methylenetetrahydrofolate <=> 5,10-Methenyltetrahydrofolate. 5,10-Methylenetetrahydrofolate + NADP+ <=> 5,10-Methenyltetrahydrofolate + NADPH (R01220, EC 1.5.1.5). Catalysed by methylenetetrahydrofolate dehydrogenase (NADP+) / methenyltetrahydrofolate cyclohydrolase / formyltetrahydrofolate synthetase: pug (105693956). Alternatively: 5,10-Methylenetetrahydrofolate + NAD+ <=> 5,10-Methenyltetrahydrofolate + NADH (R01218, EC 1.5.1.15). Catalysed by methylenetetrahydrofolate dehydrogenase(NAD+) / 5,10-methenyltetrahydrofolate cyclohydrolase: Nmdmc (105684252).
(3) 5,10-Methenyltetrahydrofolate <=> 10-Formyltetrahydrofolate. 5,10-Methenyltetrahydrofolate + H2O <=> 10-Formyltetrahydrofolate + H+ (R01655, EC 3.5.4.9). Catalysed by methylenetetrahydrofolate dehydrogenase (NADP+) / methenyltetrahydrofolate cyclohydrolase / formyltetrahydrofolate synthetase: pug; methylenetetrahydrofolate dehydrogenase(NAD+) / 5,10-methenyltetrahydrofolate cyclohydrolase: Nmdmc.
(4) 10-Formyltetrahydrofolate <=> Tetrahydrofolate. Tetrahydrofolate + Formate + ATP <=> ADP + Orthophosphate + 10-Formyltetrahydrofolate (R00943, EC 6.3.4.3). Catalysed by methylenetetrahydrofolate dehydrogenase (NADP+) / methenyltetrahydrofolate cyclohydrolase / formyltetrahydrofolate synthetase: pug.

## Further reactions
- Tetrahydrofolate <=> 5,10-Methylenetetrahydrofolate. [Protein]-S8-aminomethyldihydrolipoyllysine + Tetrahydrofolate <=> Dihydrolipoylprotein + 5,10-Methylenetetrahydrofolate + Ammonia (R04125, EC 2.1.2.10). Catalysed by glycine cleavage system T protein (aminomethyltransferase): 105689165.
- 5,10-Methylenetetrahydrofolate <=> Dihydrofolate. dUMP + 5,10-Methylenetetrahydrofolate <=> Dihydrofolate + dTMP (R02101, EC 2.1.1.45). Catalysed by thymidylate synthase: 105683267.
- Dihydrofolate <=> Tetrahydrofolate. Tetrahydrofolate + NAD+ <=> Dihydrofolate + NADH + H+ (R00936, EC 1.5.1.3). Catalysed by dihydrofolate reductase: Dhfr (105689374).
- Dihydrofolate <=> Tetrahydrofolate. Tetrahydrofolate + NADP+ <=> Dihydrofolate + NADPH + H+ (R00939, EC 1.5.1.3). Catalysed by dihydrofolate reductase: Dhfr.
- 5,10-Methenyltetrahydrofolate => Folinic acid. Folinic acid <=> 5,10-Methenyltetrahydrofolate + H2O (R02300, EC 2.1.2.10). Catalysed by glycine cleavage system T protein (aminomethyltransferase): 105689165.
- 5,10-Methenyltetrahydrofolate => Tetrahydrofolate. 5'-Phosphoribosylglycinamide + 5,10-Methenyltetrahydrofolate + H2O <=> 5'-Phosphoribosyl-N-formylglycinamide + Tetrahydrofolate (R04326, EC 2.1.2.2). Catalysed by phosphoribosylamine--glycine ligase / phosphoribosylglycinamide formyltransferase / phosphoribosylformylglycinamidine cyclo-ligase: Gart (105687696).
- 10-Formyltetrahydrofolate => Tetrahydrofolate. 10-Formyltetrahydrofolate + NADP+ + H2O <=> Tetrahydrofolate + CO2 + NADPH + H+ (R00941, EC 1.5.1.6). Catalysed by formyltetrahydrofolate dehydrogenase: 105683170.
- 10-Formyltetrahydrofolate => Tetrahydrofolate. L-Methionyl-tRNA + 10-Formyltetrahydrofolate <=> Tetrahydrofolate + N-Formylmethionyl-tRNA (R03940, EC 2.1.2.9). Catalysed by methionyl-tRNA formyltransferase: 105684938.
- 10-Formyltetrahydrofolate <=> Tetrahydrofolate. 10-Formyltetrahydrofolate + 5'-Phosphoribosylglycinamide <=> Tetrahydrofolate + 5'-Phosphoribosyl-N-formylglycinamide (R04325, EC 2.1.2.2). Catalysed by phosphoribosylamine--glycine ligase / phosphoribosylglycinamide formyltransferase / phosphoribosylformylglycinamidine cyclo-ligase: Gart.
- 10-Formyltetrahydrofolate <=> Tetrahydrofolate. 10-Formyltetrahydrofolate + 1-(5'-Phosphoribosyl)-5-amino-4-imidazolecarboxamide <=> Tetrahydrofolate + 1-(5'-Phosphoribosyl)-5-formamido-4-imidazolecarboxamide (R04560, EC 2.1.2.3). Catalysed by phosphoribosylaminoimidazolecarboxamide formyltransferase / IMP cyclohydrolase: 105692098.
- Folate => Tetrahydrofolate. Tetrahydrofolate + 2 NAD+ <=> Folate + 2 NADH + 2 H+ (R00937, EC 1.5.1.3). Catalysed by dihydrofolate reductase: Dhfr.
- Folate => Tetrahydrofolate. Tetrahydrofolate + 2 NADP+ <=> Folate + 2 NADPH + 2 H+ (R00940, EC 1.5.1.3). Catalysed by dihydrofolate reductase: Dhfr.
- Folate <=> Dihydrofolate. Dihydrofolate + NAD+ <=> Folate + NADH + H+ (R02235, EC 1.5.1.3). Catalysed by dihydrofolate reductase: Dhfr.
- Folate <=> Dihydrofolate. Dihydrofolate + NADP+ <=> Folate + NADPH + H+ (R02236, EC 1.5.1.3). Catalysed by dihydrofolate reductase: Dhfr.

## Modules complete in this genome
- Methionine degradation (M00035)
- C1-unit interconversion, eukaryotes (M00141)
- Cysteine biosynthesis, homocysteine + serine => cysteine (M00338)
- Glycine cleavage system (M00621)
